9646 (GEMsforTrophicLevels): Keratan sulfate biosynthesis
Organism: Ailuropoda melanoleuca
59 reactions and 21 genes.

1. HMR_7335, EC 2.4.99.6
   CMP-N-acetylneuraminate + l2fn2m2masn -> CMP + H+ + keratan sulfate I biosynthesis, precursor 1  (Golgi apparatus)
   Genes: ST3GAL4 or ST3GAL3

2. HMR_7336
   keratan sulfate I biosynthesis, precursor 1 + UDP-N-acetylglucosamine -> H+ + keratan sulfate I biosynthesis, precursor 2 + UDP  (Golgi apparatus)
   Genes: QTGAL or B3GNT2 or B3GNT7 or B4GAT1 or B3GNT4 or B3GNT8 or B3GNT3

3. HMR_7337
   keratan sulfate I biosynthesis, precursor 2 + UDP-galactose -> H+ + keratan sulfate I biosynthesis, precursor 3 + UDP  (Golgi apparatus)
   Genes: B4GALT2 or B4GALT1 or B4GALT5 or B4GALT3

4. HMR_7338
   keratan sulfate I biosynthesis, precursor 3 + UDP-N-acetylglucosamine -> H+ + keratan sulfate I biosynthesis, precursor 4 + UDP  (Golgi apparatus)
   Genes: QTGAL or B3GNT2 or B3GNT7 or B4GAT1 or B3GNT4 or B3GNT8 or B3GNT3

5. HMR_7339, EC 2.8.2.-
   keratan sulfate I biosynthesis, precursor 4 + PAPS -> H+ + keratan sulfate I biosynthesis, precursor 5 + PAP  (Golgi apparatus)
   Genes: CHST4 or LOC100477677 or CHST2

6. HMR_7340
   keratan sulfate I biosynthesis, precursor 5 + UDP-galactose -> H+ + keratan sulfate I biosynthesis, precursor 6 + UDP  (Golgi apparatus)
   Genes: B4GALT2 or B4GALT1 or B4GALT5 or B4GALT3

7. HMR_7341
   keratan sulfate I biosynthesis, precursor 6 + UDP-N-acetylglucosamine -> H+ + keratan sulfate I biosynthesis, precursor 7 + UDP  (Golgi apparatus)
   Genes: QTGAL or B3GNT2 or B3GNT7 or B4GAT1 or B3GNT4 or B3GNT8 or B3GNT3

8. HMR_7342, EC 2.8.2.-
   keratan sulfate I biosynthesis, precursor 7 + PAPS -> H+ + keratan sulfate I biosynthesis, precursor 8 + PAP  (Golgi apparatus)
   Genes: CHST4 or LOC100477677 or CHST2

9. HMR_7343
   keratan sulfate I biosynthesis, precursor 8 + UDP-galactose -> H+ + keratan sulfate I biosynthesis, precursor 9 + UDP  (Golgi apparatus)
   Genes: B4GALT2 or B4GALT1 or B4GALT5 or B4GALT3

10. HMR_7344
   keratan sulfate I biosynthesis, precursor 9 + UDP-N-acetylglucosamine -> H+ + keratan sulfate I biosynthesis, precursor 10 + UDP  (Golgi apparatus)
   Genes: QTGAL or B3GNT2 or B3GNT7 or B4GAT1 or B3GNT4 or B3GNT8 or B3GNT3

11. HMR_7345, EC 2.8.2.-
   keratan sulfate I biosynthesis, precursor 10 + PAPS -> H+ + keratan sulfate I biosynthesis, precursor 11 + PAP  (Golgi apparatus)
   Genes: CHST4 or LOC100477677 or CHST2

12. HMR_7346
   keratan sulfate I biosynthesis, precursor 11 + UDP-galactose -> H+ + keratan sulfate I biosynthesis, precursor 12 + UDP  (Golgi apparatus)
   Genes: B4GALT2 or B4GALT1 or B4GALT5 or B4GALT3

13. HMR_7347
   keratan sulfate I biosynthesis, precursor 12 + UDP-N-acetylglucosamine -> H+ + keratan sulfate I biosynthesis, precursor 13 + UDP  (Golgi apparatus)
   Genes: QTGAL or B3GNT2 or B3GNT7 or B4GAT1 or B3GNT4 or B3GNT8 or B3GNT3

14. HMR_7348, EC 2.8.2.-
   keratan sulfate I biosynthesis, precursor 13 + PAPS -> H+ + keratan sulfate I biosynthesis, precursor 14 + PAP  (Golgi apparatus)
   Genes: CHST4 or LOC100477677 or CHST2

15. HMR_7349
   keratan sulfate I biosynthesis, precursor 14 + UDP-galactose -> H+ + keratan sulfate I biosynthesis, precursor 15 + UDP  (Golgi apparatus)
   Genes: B4GALT2 or B4GALT1 or B4GALT5 or B4GALT3

16. HMR_7350
   keratan sulfate I biosynthesis, precursor 15 + UDP-N-acetylglucosamine -> H+ + keratan sulfate I biosynthesis, precursor 16 + UDP  (Golgi apparatus)
   Genes: QTGAL or B3GNT2 or B3GNT7 or B4GAT1 or B3GNT4 or B3GNT8 or B3GNT3

17. HMR_7351, EC 2.8.2.-
   keratan sulfate I biosynthesis, precursor 16 + PAPS -> H+ + keratan sulfate I biosynthesis, precursor 17 + PAP  (Golgi apparatus)
   Genes: CHST4 or LOC100477677 or CHST2

18. HMR_7352
   keratan sulfate I biosynthesis, precursor 17 + UDP-galactose -> H+ + keratan sulfate I biosynthesis, precursor 18 + UDP  (Golgi apparatus)
   Genes: B4GALT2 or B4GALT1 or B4GALT5 or B4GALT3

19. HMR_7353
   keratan sulfate I biosynthesis, precursor 18 + UDP-N-acetylglucosamine -> H+ + keratan sulfate I biosynthesis, precursor 19 + UDP  (Golgi apparatus)
   Genes: QTGAL or B3GNT2 or B3GNT7 or B4GAT1 or B3GNT4 or B3GNT8 or B3GNT3

20. HMR_7354, EC 2.8.2.-
   keratan sulfate I biosynthesis, precursor 19 + PAPS -> H+ + keratan sulfate I biosynthesis, precursor 20 + PAP  (Golgi apparatus)
   Genes: CHST4 or LOC100477677 or CHST2

21. HMR_7355
   keratan sulfate I biosynthesis, precursor 20 + UDP-galactose -> H+ + keratan sulfate I biosynthesis, precursor 21 + UDP  (Golgi apparatus)
   Genes: B4GALT2 or B4GALT1 or B4GALT5 or B4GALT3

22. HMR_7356
   keratan sulfate I biosynthesis, precursor 21 + UDP-N-acetylglucosamine -> H+ + keratan sulfate I biosynthesis, precursor 22 + UDP  (Golgi apparatus)
   Genes: QTGAL or B3GNT2 or B3GNT7 or B4GAT1 or B3GNT4 or B3GNT8 or B3GNT3

23. HMR_7357, EC 2.8.2.-
   keratan sulfate I biosynthesis, precursor 22 + PAPS -> H+ + keratan sulfate I biosynthesis, precursor 23 + PAP  (Golgi apparatus)
   Genes: CHST4 or LOC100477677 or CHST2

24. HMR_7358
   keratan sulfate I biosynthesis, precursor 23 + UDP-galactose -> H+ + keratan sulfate I biosynthesis, precursor 24 + UDP  (Golgi apparatus)
   Genes: B4GALT2 or B4GALT1 or B4GALT5 or B4GALT3

25. HMR_7359
   keratan sulfate I biosynthesis, precursor 24 + UDP-N-acetylglucosamine -> H+ + keratan sulfate I biosynthesis, precursor 25 + UDP  (Golgi apparatus)
   Genes: QTGAL or B3GNT2 or B3GNT7 or B4GAT1 or B3GNT4 or B3GNT8 or B3GNT3

26. HMR_7360, EC 2.8.2.-
   keratan sulfate I biosynthesis, precursor 25 + PAPS -> H+ + keratan sulfate I biosynthesis, precursor 26 + PAP  (Golgi apparatus)
   Genes: CHST4 or LOC100477677 or CHST2

27. HMR_7361
   keratan sulfate I biosynthesis, precursor 26 + UDP-galactose -> H+ + keratan sulfate I biosynthesis, precursor 27 + UDP  (Golgi apparatus)
   Genes: B4GALT2 or B4GALT1 or B4GALT5 or B4GALT3

28. HMR_7362
   keratan sulfate I biosynthesis, precursor 27 + UDP-N-acetylglucosamine -> H+ + keratan sulfate I biosynthesis, precursor 28 + UDP  (Golgi apparatus)
   Genes: QTGAL or B3GNT2 or B3GNT7 or B4GAT1 or B3GNT4 or B3GNT8 or B3GNT3

29. HMR_7363, EC 2.8.2.-
   keratan sulfate I biosynthesis, precursor 28 + PAPS -> H+ + keratan sulfate I biosynthesis, precursor 29 + PAP  (Golgi apparatus)
   Genes: CHST4 or LOC100477677 or CHST2

30. HMR_7364
   keratan sulfate I biosynthesis, precursor 29 + UDP-galactose -> H+ + keratan sulfate I biosynthesis, precursor 30 + UDP  (Golgi apparatus)
   Genes: B4GALT2 or B4GALT1 or B4GALT5 or B4GALT3

31. HMR_7365
   keratan sulfate I biosynthesis, precursor 30 + UDP-N-acetylglucosamine -> H+ + keratan sulfate I biosynthesis, precursor 31 + UDP  (Golgi apparatus)
   Genes: QTGAL or B3GNT2 or B3GNT7 or B4GAT1 or B3GNT4 or B3GNT8 or B3GNT3

32. HMR_7366, EC 2.8.2.-
   keratan sulfate I biosynthesis, precursor 31 + PAPS -> H+ + keratan sulfate I biosynthesis, precursor 32 + PAP  (Golgi apparatus)
   Genes: CHST4 or LOC100477677 or CHST2

33. HMR_7367
   keratan sulfate I biosynthesis, precursor 32 + UDP-galactose -> H+ + keratan sulfate I biosynthesis, precursor 33 + UDP  (Golgi apparatus)
   Genes: B4GALT2 or B4GALT1 or B4GALT5 or B4GALT3

34. HMR_7368
   keratan sulfate I biosynthesis, precursor 33 + UDP-N-acetylglucosamine -> H+ + keratan sulfate I biosynthesis, precursor 34 + UDP  (Golgi apparatus)
   Genes: QTGAL or B3GNT2 or B3GNT7 or B4GAT1 or B3GNT4 or B3GNT8 or B3GNT3

35. HMR_7369, EC 2.8.2.-
   keratan sulfate I biosynthesis, precursor 34 + PAPS -> H+ + keratan sulfate I biosynthesis, precursor 35 + PAP  (Golgi apparatus)
   Genes: CHST4 or LOC100477677 or CHST2

36. HMR_7370
   keratan sulfate I biosynthesis, precursor 35 + UDP-galactose -> H+ + keratan sulfate I biosynthesis, precursor 36 + UDP  (Golgi apparatus)
   Genes: B4GALT2 or B4GALT1 or B4GALT5 or B4GALT3

37. HMR_7371, EC 2.8.2.17, 2.8.2.21
   keratan sulfate I biosynthesis, precursor 36 + PAPS -> H+ + keratan sulfate I + PAP  (Golgi apparatus)
   Genes: CHST1 or LOC117800561 or CHST7

38. HMR_7442, EC 2.4.99.4
   CMP-N-acetylneuraminate + core 2 -> CMP + H+ + keratan sulfate II biosynthesis, precursor 1  (Golgi apparatus)
   Genes: ST3GAL4 or ST3GAL2 or ST3GAL1

39. HMR_7443
   keratan sulfate II biosynthesis, precursor 1 + UDP-galactose -> H+ + keratan sulfate II biosynthesis, precursor 2 + UDP  (Golgi apparatus)
   Genes: B4GALT2 or B4GALT1 or B4GALT5 or B4GALT3

40. HMR_7444
   keratan sulfate II biosynthesis, precursor 2 + UDP-N-acetylglucosamine -> H+ + keratan sulfate II biosynthesis, precursor 3 + UDP  (Golgi apparatus)
   Genes: QTGAL or B3GNT2 or B3GNT7 or B4GAT1 or B3GNT4 or B3GNT8 or B3GNT3

41. HMR_7445
   keratan sulfate II biosynthesis, precursor 3 + UDP-galactose -> H+ + keratan sulfate II biosynthesis, precursor 4 + UDP  (Golgi apparatus)
   Genes: B4GALT2 or B4GALT1 or B4GALT5 or B4GALT3

42. HMR_7446
   keratan sulfate II biosynthesis, precursor 4 + UDP-N-acetylglucosamine -> H+ + keratan sulfate II biosynthesis, precursor 5 + UDP  (Golgi apparatus)
   Genes: QTGAL or B3GNT2 or B3GNT7 or B4GAT1 or B3GNT4 or B3GNT8 or B3GNT3

43. HMR_7447, EC 2.8.2.-
   keratan sulfate II biosynthesis, precursor 5 + PAPS -> H+ + keratan sulfate II biosynthesis, precursor 6 + PAP  (Golgi apparatus)
   Genes: CHST4 or LOC100477677 or CHST2

44. HMR_7448
   keratan sulfate II biosynthesis, precursor 6 + UDP-galactose -> H+ + keratan sulfate II biosynthesis, precursor 7 + UDP  (Golgi apparatus)
   Genes: B4GALT2 or B4GALT1 or B4GALT5 or B4GALT3

45. HMR_7449
   keratan sulfate II biosynthesis, precursor 7 + UDP-N-acetylglucosamine -> H+ + keratan sulfate II biosynthesis, precursor 8 + UDP  (Golgi apparatus)
   Genes: QTGAL or B3GNT2 or B3GNT7 or B4GAT1 or B3GNT4 or B3GNT8 or B3GNT3

46. HMR_7450, EC 2.8.2.-
   keratan sulfate II biosynthesis, precursor 8 + PAPS -> H+ + keratan sulfate II biosynthesis, precursor 9 + PAP  (Golgi apparatus)
   Genes: CHST4 or LOC100477677 or CHST2

47. HMR_7451
   keratan sulfate II biosynthesis, precursor 9 + UDP-galactose -> H+ + keratan sulfate II biosynthesis, precursor 10 + UDP  (Golgi apparatus)
   Genes: B4GALT2 or B4GALT1 or B4GALT5 or B4GALT3

48. HMR_7452, EC 2.8.2.17, 2.8.2.21
   keratan sulfate II biosynthesis, precursor 10 + PAPS -> H+ + keratan sulfate II (core 2-linked) + PAP  (Golgi apparatus)
   Genes: CHST1 or LOC117800561 or CHST7

49. HMR_7471
   core 4 + 2 UDP-galactose -> 2 H+ + keratan sulfate II (core 4-linked), biosynthesis, precursor 1 + 2 UDP  (Golgi apparatus)
   Genes: B4GALT2 or B4GALT1 or B4GALT5 or B4GALT3

50. HMR_7472, EC 2.4.99.4
   CMP-N-acetylneuraminate + keratan sulfate II (core 4-linked), biosynthesis, precursor 1 -> CMP + H+ + keratan sulfate II (core 4-linked), biosynthesis, precursor 2  (Golgi apparatus)
   Genes: ST3GAL4 or ST3GAL2 or ST3GAL1

51. HMR_7473
   keratan sulfate II (core 4-linked), biosynthesis, precursor 2 + UDP-N-acetylglucosamine -> H+ + keratan sulfate II (core 4-linked), biosynthesis, precursor 3 + UDP  (Golgi apparatus)
   Genes: QTGAL or B3GNT2 or B3GNT7 or B4GAT1 or B3GNT4 or B3GNT8 or B3GNT3

52. HMR_7474
   keratan sulfate II (core 4-linked), biosynthesis, precursor 3 + UDP-galactose -> H+ + keratan sulfate II (core 4-linked), biosynthesis, precursor 4 + UDP  (Golgi apparatus)
   Genes: B4GALT2 or B4GALT1 or B4GALT5 or B4GALT3

53. HMR_7475
   keratan sulfate II (core 4-linked), biosynthesis, precursor 4 + UDP-N-acetylglucosamine -> H+ + keratan sulfate II (core 4-linked), biosynthesis, precursor 5 + UDP  (Golgi apparatus)
   Genes: QTGAL or B3GNT2 or B3GNT7 or B4GAT1 or B3GNT4 or B3GNT8 or B3GNT3

54. HMR_7476, EC 2.8.2.-
   keratan sulfate II (core 4-linked), biosynthesis, precursor 5 + PAPS -> H+ + keratan sulfate II (core 4-linked), biosynthesis, precursor 6 + PAP  (Golgi apparatus)
   Genes: CHST4 or LOC100477677 or CHST2

55. HMR_7477
   keratan sulfate II (core 4-linked), biosynthesis, precursor 6 + UDP-galactose -> H+ + keratan sulfate II (core 4-linked), biosynthesis, precursor 7 + UDP  (Golgi apparatus)
   Genes: B4GALT2 or B4GALT1 or B4GALT5 or B4GALT3

56. HMR_7478
   keratan sulfate II (core 4-linked), biosynthesis, precursor 7 + UDP-N-acetylglucosamine -> H+ + keratan sulfate II (core 4-linked), biosynthesis, precursor 8 + UDP  (Golgi apparatus)
   Genes: QTGAL or B3GNT2 or B3GNT7 or B4GAT1 or B3GNT4 or B3GNT8 or B3GNT3

57. HMR_7479, EC 2.8.2.-
   keratan sulfate II (core 4-linked), biosynthesis, precursor 8 + PAPS -> H+ + keratan sulfate II (core 4-linked), biosynthesis, precursor 9 + PAP  (Golgi apparatus)
   Genes: CHST4 or LOC100477677 or CHST2

58. HMR_7480
   keratan sulfate II (core 4-linked), biosynthesis, precursor 9 + UDP-galactose -> H+ + keratan sulfate II (core 4-linked), biosynthesis, precursor 10 + UDP  (Golgi apparatus)
   Genes: B4GALT2 or B4GALT1 or B4GALT5 or B4GALT3

59. HMR_7481, EC 2.8.2.17, 2.8.2.21
   keratan sulfate II (core 4-linked), biosynthesis, precursor 10 + PAPS -> H+ + keratan sulfate II (core 4-linked) + PAP  (Golgi apparatus)
   Genes: CHST1 or LOC117800561 or CHST7